Organism: Cucumis sativus
Source: MapMan bin assignment (MapMan store resource 536)

P1 family (9):
csav3_1g031800, csav3_2g008620, csav3_2g016430, csav3_2g036100, csav3_4g009440, csav3_4g012010, csav3_4g036070, csav3_5g002910, csav3_6g052820

P2 family (10):
csav3_2g026010, csav3_2g008960, csav3_7g027670, csav3_7g033780, csav3_5g020120, csav3_2g004200, csav3_6g044140, csav3_4g035030, csav3_1g033820, csav3_3g040750

P3 family (10):
csav3_5g037860, csav3_1g031730, csav3_4g001750, csav3_3g047070, csav3_2g003510, csav3_1g028620, csav3_1g007980, csav3_2g008520, csav3_1g002100, csav3_2g031420

P4 family (13):
csav3_7g034680, csav3_6g004510, csav3_4g027210, csav3_5g032080, csav3_2g010880, csav3_6g051940, csav3_1g006390, csav3_7g005820, csav3_1g006380, csav3_6g013450, csav3_6g004500, csav3_3g018000, csav3_5g033790

P5 family (1):
csav3_2g004550

MapMan bin: Solute transport > primary active transport > P-type ATPase superfamily
Identifier: 24.1.2
Parent bin: Solute transport > primary active transport
Child terms with annotated genes: Solute transport > primary active transport > P-type ATPase superfamily > P1 family (9); Solute transport > primary active transport > P-type ATPase superfamily > P2 family (10); Solute transport > primary active transport > P-type ATPase superfamily > P3 family (10); Solute transport > primary active transport > P-type ATPase superfamily > P4 family (13); Solute transport > primary active transport > P-type ATPase superfamily > P5 family (1)
